# Protein homeostasis > ubiquitin-proteasome system > ubiquitin-fold protein conjugation > Cullin-based ubiquitylation complexes > SKP1-CUL1-FBX (SCF) E3 ubiquitin ligase complexes > F-BOX substrate adaptor activities

Organism: Zostera marina
Source: MapMan bin assignment (PLAZA 5.0)

Protein homeostasis > ubiquitin-proteasome system > ubiquitin-fold protein conjugation > Cullin-based ubiquitylation complexes > SKP1-CUL1-FBX (SCF) E3 ubiquitin ligase complexes > F-BOX substrate adaptor activities > substrate adaptor (UFO) (1):
Zosma03g22530

Protein homeostasis > ubiquitin-proteasome system > ubiquitin-fold protein conjugation > Cullin-based ubiquitylation complexes > SKP1-CUL1-FBX (SCF) E3 ubiquitin ligase complexes > F-BOX substrate adaptor activities > substrate adaptor (EDL) (1):
Zosma06g09960

Protein homeostasis > ubiquitin-proteasome system > ubiquitin-fold protein conjugation > Cullin-based ubiquitylation complexes > SKP1-CUL1-FBX (SCF) E3 ubiquitin ligase complexes > F-BOX substrate adaptor activities > substrate adaptor (FBX) (42):
- Zosma01g27410
- Zosma01g32910
- Zosma05g30140
- Zosma06g24300
- Zosma03g14410
- Zosma05g27250
- Zosma06g24020
- Zosma01g42030
- Zosma01g39780
- Zosma03g03340
- Zosma06g26760
- Zosma04g14710
- Zosma05g19370
- Zosma06g18210
- Zosma01g17170
- Zosma02g19350
- Zosma03g18830
- Zosma02g23980
- Zosma01g09430
- Zosma03g34940
- Zosma02g23360
- Zosma01g36250
- Zosma06g24210
- Zosma01g38510
- Zosma06g01100
- Zosma05g05700
- Zosma01g42050
- Zosma04g02960
- Zosma01g26260
- Zosma01g01070
- Zosma04g14740
- Zosma04g17320
- Zosma04g25220
- Zosma06g04860
- Zosma06g21100
- Zosma01g09520
- Zosma05g11670
- Zosma01g42760
- Zosma01g03820
- Zosma06g25860
- Zosma05g29710
- Zosma04g23120

Protein homeostasis > ubiquitin-proteasome system > ubiquitin-fold protein conjugation > Cullin-based ubiquitylation complexes > SKP1-CUL1-FBX (SCF) E3 ubiquitin ligase complexes > F-BOX substrate adaptor activities > substrate adaptor (RAE-like) (1):
- Zosma01g17700

Identifier: 19.2.2.8.1.4
Parent bin: Protein homeostasis > ubiquitin-proteasome system > ubiquitin-fold protein conjugation > Cullin-based ubiquitylation complexes > SKP1-CUL1-FBX (SCF) E3 ubiquitin ligase complexes
Child terms with annotated genes: Protein homeostasis > ubiquitin-proteasome system > ubiquitin-fold protein conjugation > Cullin-based ubiquitylation complexes > SKP1-CUL1-FBX (SCF) E3 ubiquitin ligase complexes > F-BOX substrate adaptor activities > substrate adaptor (UFO) (1); Protein homeostasis > ubiquitin-proteasome system > ubiquitin-fold protein conjugation > Cullin-based ubiquitylation complexes > SKP1-CUL1-FBX (SCF) E3 ubiquitin ligase complexes > F-BOX substrate adaptor activities > substrate adaptor (EDL) (1); Protein homeostasis > ubiquitin-proteasome system > ubiquitin-fold protein conjugation > Cullin-based ubiquitylation complexes > SKP1-CUL1-FBX (SCF) E3 ubiquitin ligase complexes > F-BOX substrate adaptor activities > substrate adaptor (FBX) (42); Protein homeostasis > ubiquitin-proteasome system > ubiquitin-fold protein conjugation > Cullin-based ubiquitylation complexes > SKP1-CUL1-FBX (SCF) E3 ubiquitin ligase complexes > F-BOX substrate adaptor activities > substrate adaptor (RAE-like) (1)
